# Multi-process regulation > G-protein-dependent signalling > heterotrimeric G-protein complex > component beta

Organism: Solanum lycopersicum
Source: MapMan bin assignment (MapMan store resource 539)

Genes assigned to this bin (1):
- LOC101252441 (guanine nucleotide-binding protein subunit beta)

Identifier: 27.9.2.3
Parent bin: Multi-process regulation > G-protein-dependent signalling > heterotrimeric G-protein complex
